Tricarboxylic acid cycle in Clostridium ragsdalei P11

Class: Carbohydrate metabolism. Proteins placed by automatic annotation (unreviewed entries).

Other members. Genes: dmdA_2 (CLRAG_24890, A0A1A6AQL0)
